One subsystem of Gut microbiome atlas model msp_0559, a genome-scale metabolic model of unclassified Lachnoclostridium (metagenomic species pangenome msp_0559): 8 reactions.
The model file names no subsystems; reactions are grouped by the subsystem or pathway that their identifiers have in BiGG, VMH, KEGG or MetaCyc, so a group may be only a fragment of its pathway.

reaction | equation | compartment | EC | gene rule | PMID
Taurocholate amidohydrolase | H2O + Taurocholate ⇌ Taurine + Cholate | cytosol | 3.5.1.24 | - | -
chenodeoxycholoyltaurine amidohydrolase | H2O + Taurochenodeoxycholate ⇌ Taurine + Chenodiol | cytosol | 3.5.1.24, 3.5.1.74 | - | -
Glycochenodeoxycholate amidohydrolase | H2O + Glycochenodeoxycholate ⇌ Glycine + Chenodiol | cytosol | 3.5.1.24 | - | -
Glycocholate amidohydrolase | H2O + Glycocholate ⇌ Glycine + Cholate | cytosol | 3.5.1.24 | - | -
3alpha,7alpha-Dihydroxy-5beta-cholestane:NAD+ oxidoreductase | NADH + H+ + 7alpha-Hydroxy-5beta-cholestan-3-one → NAD + 5beta-Cholestane-3alpha,7alpha-diol | cytosol | 1.1.1.50, 1.1.1.53 | - | -
3alpha,7alpha-Dihydroxy-5beta-cholestane:NADP+ oxidoreductase | NADPH + H+ + 7alpha-Hydroxy-5beta-cholestan-3-one → NADP + 5beta-Cholestane-3alpha,7alpha-diol | cytosol | 1.1.1.50, 1.1.1.53 | - | -
3alpha,7alpha,12alpha-Trihydroxy-5beta-cholestane:NAD+ | NADH + H+ + 7alpha,12alpha-Dihydroxy-5beta-cholestan-3-one → NAD + 3alpha,7alpha,12alpha-Trihydroxycoprostane | cytosol | 1.1.1.50, 1.1.1.53 | - | -
3alpha,7alpha,12alpha-Trihydroxy-5beta-cholestane:NADP+ | NADPH + H+ + 7alpha,12alpha-Dihydroxy-5beta-cholestan-3-one → NADP + 3alpha,7alpha,12alpha-Trihydroxycoprostane | cytosol | 1.1.1.50, 1.1.1.53 | - | -

Subsystem: Primary bile acid biosynthesis